Organism: Cellulophaga algicola DSM 14237. Proteins placed by automatic annotation (unreviewed entries).

Sub-pathway: GDP-L-fucose from GDP-alpha-D-mannose
Step 2 of 2: GDP-L-fucose synthase (EC 1.1.1.271). Genes: fcl (Celal_1130, E6X6E2)
  GDP-beta-L-fucose + NADP(+) = GDP-4-dehydro-alpha-D-rhamnose + NADPH + H(+) [RHEA:18885]

Pathway: GDP-L-fucose biosynthesis via de novo pathway (nucleotide-sugar biosynthesis) in Cellulophaga algicola DSM 14237.
